L-leucine degradation in Diploscapter pachys

Class: Amino-acid degradation. Proteins placed by automatic annotation (unreviewed entries).

Sub-pathway: (S)-3-hydroxy-3-methylglutaryl-CoA from 3-isovaleryl-CoA
Step 1 of 3: isovaleryl-CoA dehydrogenase (EC 1.3.8.4); short-chain acyl-CoA dehydrogenase (EC 1.3.8.1). Genes: WR25_22654 (A0A2A2L2B8)
  3-methylbutanoyl-CoA + oxidized [electron-transfer flavoprotein] + H(+) = 3-methylbut-2-enoyl-CoA + reduced [electron-transfer flavoprotein] [RHEA:12276]
  pentanoyl-CoA + oxidized [electron-transfer flavoprotein] + H(+) = (2E)-pentenoyl-CoA + reduced [electron-transfer flavoprotein] [RHEA:43456]
  butanoyl-CoA + oxidized [electron-transfer flavoprotein] + H(+) = (2E)-butenoyl-CoA + reduced [electron-transfer flavoprotein] [RHEA:24004]
  hexanoyl-CoA + oxidized [electron-transfer flavoprotein] + H(+) = (2E)-hexenoyl-CoA + reduced [electron-transfer flavoprotein] [RHEA:43464]
Step 1 of 3: isovaleryl-CoA dehydrogenase (EC 1.3.8.4); short-chain acyl-CoA dehydrogenase (EC 1.3.8.1). Genes: WR25_01069 (A0A2A2JT28), WR25_22654 (A0A2A2L218)
  3-methylbutanoyl-CoA + oxidized [electron-transfer flavoprotein] + H(+) = 3-methylbut-2-enoyl-CoA + reduced [electron-transfer flavoprotein] [RHEA:12276]
  hexanoyl-CoA + oxidized [electron-transfer flavoprotein] + H(+) = (2E)-hexenoyl-CoA + reduced [electron-transfer flavoprotein] [RHEA:43464]
  butanoyl-CoA + oxidized [electron-transfer flavoprotein] + H(+) = (2E)-butenoyl-CoA + reduced [electron-transfer flavoprotein] [RHEA:24004]
  pentanoyl-CoA + oxidized [electron-transfer flavoprotein] + H(+) = (2E)-pentenoyl-CoA + reduced [electron-transfer flavoprotein] [RHEA:43456]
Step 2 of 3: methylcrotonoyl-CoA carboxylase (EC 6.4.1.4). Genes: WR25_26671 (A0A2A2J8U8), WR25_13888 (A0A2A2JCH5)
  3-methylbut-2-enoyl-CoA + hydrogencarbonate + ATP = 3-methyl-(2E)-glutaconyl-CoA + ADP + phosphate + H(+) [RHEA:13589]
